Organism: Marinobacter segnicrescens. Proteins placed by automatic annotation (unreviewed entries).

Other members. Genes: SAMN04487962_105194 (A0A1I0CKR5), SAMN04487962_10685 (A0A1I0D0I4)

Pathway: siroheme biosynthesis (porphyrin-containing compound metabolism) in Marinobacter segnicrescens.
